PH01001026G0300 targets
Phyllostachys heterocycla, PlantRegMap

Method: promoter scan with the factor's binding motif, no further support

Genes with the motif in their promoter (661):
PH01000000G2180, PH01000002G1040, PH01000002G2660, PH01000003G3590, PH01000003G4150, PH01000004G0260, PH01000004G1720, PH01000005G0310, PH01000005G1500, PH01000005G2360, PH01000006G1150, PH01000006G3040, PH01000006G3520, PH01000007G3190, PH01000008G1030, PH01000010G1950, PH01000013G1480, PH01000014G0470, PH01000016G1870, PH01000018G0640, PH01000019G0870, PH01000019G1890, PH01000019G2230, PH01000020G0360, PH01000020G1010,
PH01000020G1080, PH01000021G0720, PH01000021G0800, PH01000021G2170, PH01000022G0900, PH01000023G2170, PH01000024G1000, PH01000024G2010, PH01000025G0290, PH01000027G0750, PH01000028G0940, PH01000029G1340, PH01000029G1980, PH01000030G0070, PH01000030G1340, PH01000031G0270, PH01000031G0970, PH01000032G1540, PH01000032G1580, PH01000033G1420, PH01000035G0110, PH01000036G2310, PH01000037G0430, PH01000038G0840, PH01000038G0990,
PH01000040G0150, PH01000040G0160, PH01000040G0280, PH01000042G1230, PH01000042G1750, PH01000043G0080, PH01000043G2130, PH01000049G0030, PH01000049G2050, PH01000050G1230, PH01000050G1510, PH01000051G0480, PH01000051G0800, PH01000051G1870, PH01000052G1030, PH01000055G0980, PH01000056G0270, PH01000057G0670, PH01000057G1650, PH01000058G1390, PH01000061G1320, PH01000063G0140, PH01000064G1900, PH01000068G1150, PH01000068G1830,
PH01000070G1160, PH01000071G1780, PH01000073G1050, PH01000074G0590, PH01000076G1820, PH01000077G1670, PH01000078G1380, PH01000080G1160, PH01000081G1590, PH01000081G1620, PH01000083G0280, PH01000083G0650, PH01000083G1390, PH01000084G1520, PH01000086G1520, PH01000088G0910, PH01000089G0920, PH01000089G1170, PH01000092G0290, PH01000094G1680, PH01000094G1690, PH01000098G1540, PH01000101G0740, PH01000101G1130, PH01000104G1110,
PH01000104G1120, PH01000104G1330, PH01000105G1200, PH01000107G0690, PH01000109G0620, PH01000109G1100, PH01000115G0510, PH01000115G1340, PH01000120G1450, PH01000126G0380, PH01000129G0040, PH01000133G0340, PH01000133G1330, PH01000136G1320, PH01000136G1650, PH01000139G0150, PH01000140G0440, PH01000140G0560, PH01000142G1350, PH01000146G0310, PH01000156G0930, PH01000160G0640, PH01000170G0650, PH01000173G1260, PH01000174G0140,
PH01000175G0730, PH01000179G0830, PH01000192G0380, PH01000192G1110, PH01000194G0150, PH01000195G0800, PH01000195G0910, PH01000200G0520, PH01000200G0890, PH01000202G0830, PH01000203G0530, PH01000203G0810, PH01000204G0140, PH01000207G1070, PH01000209G0120, PH01000210G0860, PH01000214G1190, PH01000216G0580, PH01000222G0700, PH01000223G1250, PH01000234G0390, PH01000237G0030, PH01000237G0270, PH01000244G0650, PH01000245G0420,
PH01000245G0870, PH01000251G0130, PH01000257G0060, PH01000258G0070, PH01000259G0370, PH01000266G0500, PH01000276G1120, PH01000277G0390, PH01000277G0430, PH01000278G0620, PH01000287G0620, PH01000288G0990, PH01000299G0320, PH01000300G0540, PH01000302G0510, PH01000302G0910, PH01000305G0990, PH01000307G0850, PH01000314G0540, PH01000316G0170, PH01000316G1010, PH01000319G0240, PH01000321G0430, PH01000329G1010, PH01000330G0070,
PH01000332G0300, PH01000332G0830, PH01000343G0140, PH01000345G0790, PH01000346G0710, PH01000347G0300, PH01000349G1020, PH01000354G0150, PH01000354G0430, PH01000354G0440, PH01000355G0860, PH01000361G0050, PH01000361G0630, PH01000362G0410, PH01000362G0790, PH01000366G0500, PH01000366G0610, PH01000367G0730, PH01000378G0160, PH01000379G1000, PH01000383G0800, PH01000387G0100, PH01000388G0380, PH01000388G0600, PH01000391G0470,
PH01000400G0030, PH01000405G0780, PH01000408G0640, PH01000415G0040, PH01000417G0880, PH01000418G0740, PH01000426G0590, PH01000429G0400, PH01000432G0070, PH01000433G1000, PH01000434G0720, PH01000436G0640, PH01000436G0660, PH01000439G0350, PH01000440G0530, PH01000443G0160, PH01000448G0060, PH01000459G0010, PH01000460G0610, PH01000461G0780, PH01000462G0550, PH01000464G0140, PH01000468G0190, PH01000474G0100, PH01000490G0360,
PH01000493G0770, PH01000495G0780, PH01000519G0920, PH01000520G0320, PH01000521G0650, PH01000523G0130, PH01000523G0480, PH01000523G0810, PH01000526G0380, PH01000528G0520, PH01000531G0400, PH01000545G0280, PH01000548G0020, PH01000548G0580, PH01000557G0340, PH01000562G0500, PH01000569G0500, PH01000570G0140, PH01000570G0850, PH01000574G0640, PH01000578G0210, PH01000581G0390, PH01000587G0810, PH01000588G0630, PH01000596G0230,
PH01000598G0880, PH01000604G0710, PH01000604G0860, PH01000605G0250, PH01000607G0150, PH01000614G0050, PH01000616G0210, PH01000617G0530, PH01000618G0650, PH01000620G0100, PH01000623G0200, PH01000623G0440, PH01000623G0600, PH01000624G0480, PH01000626G0240, PH01000629G0460, PH01000638G0040, PH01000643G0050, PH01000658G0290, PH01000674G0750, PH01000678G0300, PH01000690G0500, PH01000696G0310, PH01000704G0200, PH01000705G0760,
PH01000706G0060, PH01000713G0350, PH01000716G0300, PH01000718G0820, PH01000723G0640, PH01000724G0070, PH01000731G0500, PH01000734G0590, PH01000744G0360, PH01000745G0150, PH01000746G0590, PH01000748G0300, PH01000749G0280, PH01000753G0360, PH01000764G0740, PH01000774G0450, PH01000788G0210, PH01000801G0030, PH01000810G0780, PH01000814G0190, PH01000815G0480, PH01000823G0600, PH01000831G0110, PH01000836G0520, PH01000836G0530,
PH01000838G0360, PH01000846G0160, PH01000849G0330, PH01000862G0210, PH01000864G0600, PH01000866G0050, PH01000875G0690, PH01000892G0300, PH01000896G0310, PH01000908G0440, PH01000909G0480, PH01000911G0480, PH01000914G0450, PH01000918G0140, PH01000922G0470, PH01000946G0330, PH01000949G0210, PH01000949G0220, PH01000953G0630, PH01000955G0450, PH01000958G0180, PH01000965G0470, PH01000971G0250, PH01000974G0220, PH01000986G0100,
PH01000988G0640, PH01000993G0200, PH01000996G0480, PH01001004G0240, PH01001005G0230, PH01001005G0700, PH01001006G0380, PH01001008G0300, PH01001019G0200, PH01001022G0490, PH01001030G0320, PH01001034G0300, PH01001059G0450, PH01001070G0610, PH01001080G0410, PH01001086G0260, PH01001087G0490, PH01001087G0530, PH01001111G0150, PH01001136G0420, PH01001141G0100, PH01001141G0170, PH01001165G0620, PH01001167G0360, PH01001178G0480,
PH01001183G0120, PH01001184G0170, PH01001184G0290, PH01001184G0510, PH01001186G0550, PH01001206G0580, PH01001214G0280, PH01001222G0100, PH01001228G0120, PH01001228G0130, PH01001234G0300, PH01001236G0270, PH01001240G0030, PH01001246G0120, PH01001250G0420, PH01001253G0290, PH01001255G0550, PH01001258G0110, PH01001258G0440, PH01001262G0410, PH01001265G0020, PH01001272G0140, PH01001287G0210, PH01001290G0300, PH01001298G0250,
PH01001305G0360, PH01001305G0460, PH01001318G0180, PH01001320G0360, PH01001325G0590, PH01001370G0350, PH01001379G0290, PH01001382G0100, PH01001383G0460, PH01001385G0510, PH01001386G0540, PH01001405G0240, PH01001411G0320, PH01001429G0280, PH01001432G0420, PH01001441G0290, PH01001442G0340, PH01001448G0340, PH01001461G0410, PH01001465G0460, PH01001469G0120, PH01001472G0160, PH01001496G0430, PH01001498G0230, PH01001507G0210,
PH01001510G0340, PH01001513G0100, PH01001516G0210, PH01001523G0540, PH01001530G0230, PH01001537G0170, PH01001539G0410, PH01001540G0230, PH01001550G0390, PH01001554G0080, PH01001557G0320, PH01001557G0390, PH01001577G0390, PH01001601G0450, PH01001603G0100, PH01001603G0360, PH01001615G0280, PH01001620G0180, PH01001621G0360, PH01001622G0200, PH01001628G0230, PH01001631G0140, PH01001637G0470, PH01001641G0310, PH01001648G0190,
PH01001656G0300, PH01001660G0020, PH01001673G0200, PH01001676G0090, PH01001686G0150, PH01001700G0160, PH01001714G0270, PH01001716G0170, PH01001716G0420, PH01001719G0330, PH01001724G0410, PH01001725G0030, PH01001736G0250, PH01001740G0260, PH01001758G0120, PH01001759G0250, PH01001763G0120, PH01001770G0010, PH01001770G0330, PH01001779G0350, PH01001785G0400, PH01001787G0080, PH01001791G0490, PH01001792G0120, PH01001798G0120,
PH01001800G0280, PH01001806G0140, PH01001808G0240, PH01001808G0390, PH01001810G0170, PH01001810G0250, PH01001811G0060, PH01001829G0390, PH01001839G0030, PH01001852G0170, PH01001859G0270, PH01001866G0440, PH01001882G0290, PH01001885G0090, PH01001890G0340, PH01001904G0200, PH01001914G0130, PH01001919G0170, PH01001931G0060, PH01001944G0020, PH01001953G0120, PH01001953G0280, PH01001975G0240, PH01001979G0300, PH01001984G0310,
PH01001994G0130, PH01001995G0240, PH01002015G0040, PH01002036G0220, PH01002038G0020, PH01002045G0110, PH01002058G0080, PH01002067G0130, PH01002067G0300, PH01002069G0320, PH01002075G0070, PH01002076G0020, PH01002076G0030, PH01002083G0140, PH01002090G0190, PH01002098G0210, PH01002103G0230, PH01002152G0050, PH01002157G0150, PH01002161G0290, PH01002164G0240, PH01002183G0170, PH01002221G0050, PH01002230G0270, PH01002235G0150,
PH01002245G0250, PH01002250G0250, PH01002255G0060, PH01002259G0210, PH01002268G0050, PH01002269G0120, PH01002271G0140, PH01002276G0100, PH01002308G0350, PH01002313G0150, PH01002313G0280, PH01002315G0120, PH01002327G0270, PH01002362G0220, PH01002373G0080, PH01002392G0140, PH01002398G0090, PH01002440G0030, PH01002535G0020, PH01002564G0070, PH01002571G0300, PH01002581G0060, PH01002582G0140, PH01002582G0170, PH01002584G0110,
PH01002587G0030, PH01002608G0210, PH01002648G0300, PH01002660G0040, PH01002674G0030, PH01002706G0160, PH01002728G0040, PH01002754G0140, PH01002754G0150, PH01002784G0250, PH01002792G0260, PH01002795G0100, PH01002795G0160, PH01002795G0230, PH01002798G0050, PH01002827G0080, PH01002843G0090, PH01002859G0100, PH01002860G0150, PH01002866G0040, PH01002892G0220, PH01002896G0100, PH01002898G0190, PH01002899G0270, PH01002904G0110,
PH01002916G0040, PH01002922G0140, PH01002931G0270, PH01002944G0150, PH01002958G0060, PH01002988G0200, PH01003021G0130, PH01003092G0300, PH01003145G0100, PH01003184G0210, PH01003204G0040, PH01003206G0040, PH01003208G0200, PH01003231G0260, PH01003295G0040, PH01003298G0130, PH01003327G0130, PH01003334G0020, PH01003384G0140, PH01003401G0060, PH01003413G0110, PH01003451G0240, PH01003461G0070, PH01003472G0080, PH01003486G0160,
PH01003497G0020, PH01003499G0090, PH01003505G0210, PH01003511G0110, PH01003546G0120, PH01003571G0060, PH01003585G0160, PH01003596G0230, PH01003621G0090, PH01003625G0030, PH01003657G0170, PH01003704G0170, PH01003704G0230, PH01003710G0040, PH01003762G0140, PH01003793G0200, PH01003805G0010, PH01003905G0080, PH01003977G0050, PH01004032G0050, PH01004034G0080, PH01004034G0090, PH01004059G0020, PH01004076G0090, PH01004097G0070,
PH01004134G0010, PH01004182G0080, PH01004196G0130, PH01004289G0050, PH01004299G0140, PH01004342G0110, PH01004346G0120, PH01004434G0050, PH01004449G0070, PH01004512G0070, PH01004522G0070, PH01004537G0030, PH01004545G0120, PH01004610G0150, PH01004624G0100, PH01004709G0060, PH01004732G0010, PH01004762G0020, PH01004816G0100, PH01004862G0050, PH01004875G0100, PH01005081G0020, PH01005113G0070, PH01005142G0080, PH01005158G0050,
PH01005187G0040, PH01005331G0090, PH01005347G0090, PH01005436G0050, PH01005485G0110, PH01005496G0070, PH01005513G0010, PH01005517G0020, PH01005566G0040, PH01005566G0100, PH01005657G0040, PH01005755G0080, PH01005780G0020, PH01005843G0020, PH01005895G0010, PH01005935G0010, PH01006014G0050, PH01006027G0010, PH01006050G0040, PH01006114G0030, PH01006417G0050, PH01006418G0010, PH01006533G0050, PH01007228G0010, PH01007546G0020,
PH01007883G0010, PH01007960G0010, PH01008349G0010, PH01027309G0010, PH01029929G0010, PH01030532G0010, PH01074589G0010, PH01100891G0010, PH01151607G0010, PH01153588G0010, PH01253026G0010
